urate conversion to allantoin II

Organism: Eucalyptus grandis
Source: EgrandisCyc enzyme list, placed on PMN pathways by enzyme name (computationally predicted pathway/genome database)

Identifier: PWY-7394
Pathway class: Urate Degradation
Linked pathways: (S)-(+)-allantoin -> Allantoin Degradation
Evidence in the reference record: computational

Summary (from the reference record of this pathway):
Summary from MetaCyc:

The purine degradation pathway plays an important role in nitrogen metabolism in most organisms. The final product of de novo purine biosynthesis, IMP, is degraded through sequential enzymatic steps into urate, which contains a high level of nitrogen [PMID 11891236] (see purine nucleotides degradation II (aerobic)). In most organisms, including some bacteria, plants, and certain animals, urate is metabolized via a common pathway, producing the stereospecific form (S)-(+)-allantoin as the final product [PMID 16317038]. Some organisms that are not able to degrade urate include humans, apes, birds and reptiles [PMID 16462750].

It has previously been thought that allantoin is formed from urate in a single step, catalyzed by urate oxidase. However, it is now established that the process involves three different enzymes [PMID 16462750]. In the first step of the pathway urate is oxidized to (S)-5-hydroxyisourate. There are four analogous types of urate hydroxylase enzymes, all of which hydroxylate urate to (S)-5-hydroxyisourate. The first type, encoded by the G-10284 gene, was discovered in Glycine max [PMID 16593585]. The other three types are represented by the HpxO from Klebsiella pneumoniae [PMID 19260710], HpyO from Xanthomonas campestris [PMID 23760935], and PuuD from Agrobacterium tumefaciens [PMID 26349049].

(S)-5-hydroxyisourate is relatively unstable, and indeed decomposes in vitro to yield allantoin. However, this spontaneous reaction is unlikely to be physiologically relevant, because spontaneous decomposition yields racemic allantoin, while organisms contain mostly the (S)-(+)-allantoin enantiomer.

An enzyme that catalyzes the hydrolysis of the N1-C6 bond of (S)-5-hydroxyisourate, forming (S)-2-oxo-4-hydroxy-4-carboxy-5-ureidoimidazoline, has been discovered and isolated from Glycine max [PMID 10567345]. An enzyme that catalyzes the decarboxylation of (S)-2-oxo-4-hydroxy-4-carboxy-5-ureidoimidazoline to (S)-(+)-allantoin was first discovered in mouse [PMID 16462750] and eventually purified from Klebsiella pneumoniae [PMID 20826786].

Reaction steps:
1. urate + NADH + H+ + dioxygen => (S)-5-hydroxyisourate + NAD+ + H2O (EC 1.14.13.113; RXN-11186)
   enzyme: FAD-dependent urate hydroxylase, encoded by Eucgr.E03421, Eucgr.E03410, Eucgr.I01445, Eucgr.I01443, Eucgr.I01440, Eucgr.I01444, Eucgr.I01441, Eucgr.I01448, Eucgr.I00265, Eucgr.I01449
2. (S)-5-hydroxyisourate + H2O => (S)-2-oxo-4-hydroxy-4-carboxy-5-ureidoimidazoline + H+ (EC 3.5.2.17; 3.5.2.17-RXN)
   enzyme: 5-hydroxyisourate hydrolase, encoded by Eucgr.D01130
3. H+ + (S)-2-oxo-4-hydroxy-4-carboxy-5-ureidoimidazoline => (S)-(+)-allantoin + CO2 (EC 4.1.1.97; RXN-6201)
   enzyme: 5-hydroxy-2-oxo-4-ureido-2,5-dihydro-1H imidazole-5-carboxylate decarboxylase, encoded by Eucgr.D01130

Genes (11): Eucgr.E03421, Eucgr.E03410, Eucgr.I01445, Eucgr.I01443, Eucgr.I01440, Eucgr.I01444, Eucgr.I01441, Eucgr.I01448, Eucgr.I00265, Eucgr.I01449, Eucgr.D01130
